L-isoleucine biosynthesis in Desulfobulbus oligotrophicus

Class: Amino-acid biosynthesis. Proteins placed by automatic annotation (unreviewed entries).

Sub-pathway: 2-oxobutanoate from pyruvate
Step 1 of 3: (R)-citramalate synthase (EC 2.3.3.21). Genes: HP555_10520 (A0A7T6AQX9)
  pyruvate + acetyl-CoA + H2O = (3R)-citramalate + CoA + H(+) [RHEA:19045]

Sub-pathway: L-isoleucine from 2-oxobutanoate
Step 1 of 4: acetolactate synthase (EC 2.2.1.6). Genes: ilvB (HP555_00410, A0A7T5VAR1), ilvN (HP555_00415, A0A7T5VAR7)
  2 pyruvate + H(+) = (2S)-2-acetolactate + CO2 [RHEA:25249]
Step 2 of 4: ketol-acid reductoisomerase (NADP(+)) (EC 1.1.1.86); ketol-acid reductoisomerase [NAD(P)(+)] (EC 1.1.1.383). Genes: ilvC (HP555_03430, A0A7T5VBU5)
  (2R)-2,3-dihydroxy-3-methylbutanoate + NADP(+) = (2S)-2-acetolactate + NADPH + H(+) [RHEA:22068]
  (2R,3R)-2,3-dihydroxy-3-methylpentanoate + NADP(+) = (S)-2-ethyl-2-hydroxy-3-oxobutanoate + NADPH + H(+) [RHEA:13493]
Step 3 of 4: dihydroxy-acid dehydratase (EC 4.2.1.9). Genes: ilvD (HP555_01165, A0A7T6APH4)
  (2R)-2,3-dihydroxy-3-methylbutanoate = 3-methyl-2-oxobutanoate + H2O [RHEA:24809]
  (2R,3R)-2,3-dihydroxy-3-methylpentanoate = (S)-3-methyl-2-oxopentanoate + H2O [RHEA:27694]
Step 4 of 4: branched-chain-amino-acid transaminase (EC 2.6.1.42). Genes: HP555_04915 (A0A7T5VCA5)
  L-valine + 2-oxoglutarate = 3-methyl-2-oxobutanoate + L-glutamate [RHEA:24813]
  L-leucine + 2-oxoglutarate = 4-methyl-2-oxopentanoate + L-glutamate [RHEA:18321]
  L-isoleucine + 2-oxoglutarate = (S)-3-methyl-2-oxopentanoate + L-glutamate [RHEA:24801]
